Alanine, aspartate and glutamate metabolism - Psychroflexus sp. ALD_RP9
KEGG pathway psyd00250
Organism: Psychroflexus sp. ALD_RP9 (Prokaryotes > Bacteria > Bacteroidota > Psychroflexus)
The steps and any description are KEGG's general ones. This genome's genes are matched to them by orthology.
Only part of this genome's gene assignments is listed here.
Class: Metabolism > Amino acid metabolism

Reactions
  Succinate semialdehyde => Succinate. Succinate semialdehyde + NAD+ + H2O <=> Succinate + NADH + H+ (R00713, EC 1.2.1.16). Catalysed by succinate-semialdehyde dehydrogenase / glutarate-semialdehyde dehydrogenase: IMZ30_11615.
  Succinate semialdehyde => Succinate. Succinate semialdehyde + NADP+ + H2O <=> Succinate + NADPH + H+ (R00714, EC 1.2.1.16, 1.2.1.79). Catalysed by succinate-semialdehyde dehydrogenase / glutarate-semialdehyde dehydrogenase: IMZ30_11615.
  L-Glutamate <=> Ammonia + 2-Oxoglutarate. L-Glutamate + NADP+ + H2O <=> 2-Oxoglutarate + Ammonia + NADPH + H+ (R00248, EC 1.4.1.4). Catalysed by glutamate dehydrogenase (NADP+): gdhA (IMZ30_05975).
  L-Glutamate => L-Glutamine. ATP + L-Glutamate + Ammonia <=> ADP + Orthophosphate + L-Glutamine (R00253, EC 6.3.1.2). Catalysed by glutamine synthetase: IMZ30_01085.
  L-Glutamine => Ammonia + L-Glutamate. L-Glutamine + H2O <=> L-Glutamate + Ammonia (R00256, EC 3.5.1.2, 6.3.5.5). Catalysed by glutaminase: IMZ30_02290; carbamoyl-phosphate synthase large subunit: carB (IMZ30_10000); carbamoyl-phosphate synthase small subunit: carA (IMZ30_03145).
  L-Glutamine => Carbamoyl phosphate. 2 ATP + L-Glutamine + HCO3- + H2O <=> 2 ADP + Orthophosphate + L-Glutamate + Carbamoyl phosphate (R00575, EC 6.3.5.5). Catalysed by carbamoyl-phosphate synthase large subunit: carB; carbamoyl-phosphate synthase small subunit: carA.
  2-Oxoglutaramate => 2-Oxoglutarate. 2-Oxoglutaramate + H2O <=> 2-Oxoglutarate + Ammonia (R00269, EC 3.5.1.3). Catalysed by omega-amidase: IMZ30_05040.
  L-Glutamine => D-Glucosamine 6-phosphate. L-Glutamine + D-Fructose 6-phosphate <=> L-Glutamate + D-Glucosamine 6-phosphate (R00768, EC 2.6.1.16). Catalysed by glutamine---fructose-6-phosphate transaminase (isomerizing): glmS (IMZ30_04015).
  L-Glutamine => 5-Phosphoribosylamine. 5-Phosphoribosylamine + Diphosphate + L-Glutamate <=> L-Glutamine + 5-Phospho-alpha-D-ribose 1-diphosphate + H2O (R01072, EC 2.4.2.14). Catalysed by amidophosphoribosyltransferase: IMZ30_05480.
  (S)-1-Pyrroline-5-carboxylate <=> L-Glutamate. (S)-1-Pyrroline-5-carboxylate + NAD+ + 2 H2O <=> L-Glutamate + NADH + H+ (R00707, EC 1.2.1.88). Catalysed by 1-pyrroline-5-carboxylate dehydrogenase: pruA (IMZ30_02620).
  (S)-1-Pyrroline-5-carboxylate <=> L-Glutamate. (S)-1-Pyrroline-5-carboxylate + NADP+ + 2 H2O <=> L-Glutamate + NADPH + H+ (R00708, EC 1.2.1.88). Catalysed by 1-pyrroline-5-carboxylate dehydrogenase: pruA.
  Pyruvate => L-Alanine. L-Alanine + NAD+ + H2O <=> Pyruvate + Ammonia + NADH + H+ (R00396, EC 1.4.1.1). Catalysed by alanine dehydrogenase: IMZ30_11740.
  2-Oxosuccinamate => Oxaloacetate. 2-Oxosuccinamate + H2O <=> Oxaloacetate + Ammonia (R00348, EC 3.5.1.3). Catalysed by omega-amidase: IMZ30_05040.
  L-Aspartate <=> Oxaloacetate. L-Aspartate + 2-Oxoglutarate <=> Oxaloacetate + L-Glutamate (R00355, EC 2.6.1.1). Catalysed by aspartate aminotransferase: IMZ30_02635, IMZ30_10685.
  L-Asparagine => L-Aspartate. L-Asparagine + H2O <=> L-Aspartate + Ammonia (R00485, EC 3.5.1.1). Catalysed by L-asparaginase: IMZ30_03425; L-asparaginase / beta-aspartyl-peptidase: IMZ30_05110.
  L-Aspartate <=> L-Asparagine. ATP + L-Aspartate + L-Glutamine + H2O <=> AMP + Diphosphate + L-Asparagine + L-Glutamate (R00578, EC 6.3.5.4). Catalysed by asparagine synthase (glutamine-hydrolysing): IMZ30_04795, asnB (IMZ30_08055).
  L-Aspartate => N6-(1,2-Dicarboxyethyl)-AMP. GTP + IMP + L-Aspartate <=> GDP + Orthophosphate + N6-(1,2-Dicarboxyethyl)-AMP (R01135, EC 6.3.4.4). Catalysed by adenylosuccinate synthase: IMZ30_00185.
  N6-(1,2-Dicarboxyethyl)-AMP => Fumarate. N6-(1,2-Dicarboxyethyl)-AMP <=> Fumarate + AMP (R01083, EC 4.3.2.2). Catalysed by adenylosuccinate lyase: purB (IMZ30_09780).
  L-Aspartate => N-Carbamoyl-L-aspartate. Carbamoyl phosphate + L-Aspartate <=> Orthophosphate + N-Carbamoyl-L-aspartate (R01397, EC 2.1.3.2). Catalysed by aspartate carbamoyltransferase catalytic subunit: IMZ30_09920.
